UMP biosynthesis via de novo pathway in Candidatus Moduliflexus flocculans

Class: Pyrimidine metabolism. Proteins placed by automatic annotation (unreviewed entries).

Sub-pathway: (S)-dihydroorotate from bicarbonate
Step 1 of 3: carbamoyl-phosphate synthase (glutamine-hydrolyzing) (EC 6.3.5.5); glutaminase (EC 3.5.1.2). Genes: carA (U14_01032, A0A0S6VRG6)
  hydrogencarbonate + L-glutamine + 2 ATP + H2O = carbamoyl phosphate + L-glutamate + 2 ADP + phosphate + 2 H(+) [RHEA:18633]
  L-glutamine + H2O = L-glutamate + NH4(+) [RHEA:15889]
Step 2 of 3: aspartate carbamoyltransferase (EC 2.1.3.2). Genes: U14_03060 (A0A081BN48)
  carbamoyl phosphate + L-aspartate = N-carbamoyl-L-aspartate + phosphate + H(+) [RHEA:20013]

Sub-pathway: UMP from orotate
Step 1 of 2: orotate phosphoribosyltransferase (EC 2.4.2.10). Genes: pyrE (U14_04595, A0A0S6W4A9)
  orotidine 5'-phosphate + diphosphate = orotate + 5-phospho-alpha-D-ribose 1-diphosphate [RHEA:10380]
Step 2 of 2: orotidine-5'-phosphate decarboxylase (EC 4.1.1.23). Genes: pyrF (U14_04599, A0A0S6W5R2)
  orotidine 5'-phosphate + H(+) = UMP + CO2 [RHEA:11596]

Not placed at a step:
Other members. Genes: U14_00871 (A0A0S6VR58), U14_00982 (A0A0S6VY12), U14_04598 (A0A0S6W0U0)
